One subsystem of Gut microbiome atlas model msp_1353, a genome-scale metabolic model of unclassified Clostridium (metagenomic species pangenome msp_1353): 7 reactions.
The model file names no subsystems; reactions are grouped by the subsystem or pathway that their identifiers have in BiGG, VMH, KEGG or MetaCyc, so a group may be only a fragment of its pathway.

1. Pyruvate:carbon-dioxide ligase (ADP-forming), EC 6.4.1.1
   ATP + Pyruvate + H2CO3 <=> ADP + Phosphate + Oxaloacetate + H+  (cytosol)

2. Citrate oxaloacetate-lyase ((pro-3S)-CH2COO- -> acetyl-CoA), EC 2.3.3.1, 2.3.3.3, 4.1.3.7
   H2O + Acetyl-CoA + Oxaloacetate => CoA + H+ + Citrate  (cytosol)

3. citrate hydro-lyase, EC 4.2.1.3, 4.2.1.4
   Citrate <=> H2O + cis-Aconitate  (cytosol)

4. isocitrate hydro-lyase, EC 4.2.1.3
   Isocitrate <=> H2O + cis-Aconitate  (cytosol)

5. (S)-Malate hydro-lyase, EC 4.2.1.2
   L-Malate <=> H2O + Fumarate  (cytosol)

6. Succinate:ubiquinone oxidoreductase, EC 1.3.5.1
   Succinate + Q <=> Fumarate + QH2  (cytosol)

7. 2-oxoglutarate:ferredoxin oxidoreductase (decarboxylating), EC 1.2.7.3
   CoA + 2-Oxoglutarate + 2 Oxidizedferredoxin => CO2 + 2 H+ + Succinyl-CoA + 2 Reducedferredoxin  (cytosol)

Subsystem: Citrate cycle (TCA cycle)